L-proline biosynthesis in Malassezia pachydermatis

Class: Amino-acid biosynthesis. Proteins placed by automatic annotation (unreviewed entries).

Sub-pathway: L-glutamate 5-semialdehyde from L-glutamate
Step 2 of 2: glutamate-5-semialdehyde dehydrogenase (EC 1.2.1.41). Genes: Malapachy_0926 (A0A0M8MW67)
  L-glutamate 5-semialdehyde + phosphate + NADP(+) = L-glutamyl 5-phosphate + NADPH + H(+) [RHEA:19541]

Sub-pathway: L-glutamate 5-semialdehyde from L-ornithine
Step 1 of 1: ornithine aminotransferase (EC 2.6.1.13). Genes: Malapachy_1093 (A0A0M8MNF9)
  a 2-oxocarboxylate + L-ornithine = L-glutamate 5-semialdehyde + an L-alpha-amino acid [RHEA:13877]

Sub-pathway: L-proline from L-glutamate 5-semialdehyde
Step 1 of 1: pyrroline-5-carboxylate reductase (EC 1.5.1.2). Genes: Malapachy_1626 (A0A0M8MJY4)
  L-proline + NADP(+) = (S)-1-pyrroline-5-carboxylate + NADPH + 2 H(+) [RHEA:14109]
